16S rRNA modification in Candidatus Nesciobacter abundans

Genome GCF_960610765.1 (Alphaproteobacteria); 7 of 16 orthologous groups present.

- RsmA, 16S rRNA A1518 and A1519 N6-dimethyltransferase RsmA/KsgA/DIM1 (COG0030; EC 2.1.1.182): Q5948_RS00145 (WP_148972245.1, 280 aa)
- RsmD, 16S rRNA G966 N2-methylase RsmD (COG0742; EC 2.1.1.171): Q5948_RS01015 (WP_148972391.1, 201 aa)
- RsmE, 16S rRNA U1498 N3-methylase RsmE (COG1385; EC 2.1.1.193): Q5948_RS01340 (WP_148971963.1, 230 aa)
- RsmG, 16S rRNA G527 N7-methylase RsmG (COG0357; EC 2.1.1.170): Q5948_RS00195 (WP_187440084.1, 238 aa)
- RmsH, 16S rRNA C1402 N4-methylase RsmH (COG0275; EC 2.1.1.199): Q5948_RS02015 (WP_320410554.1, 384 aa)
- RsuA, 16S rRNA U516 or 23S rRNA U2605 pseudouridylate synthase RsuA (COG1187; EC 5.4.99.19): Q5948_RS00075 (WP_187440079.1, 264 aa)
- YbeY, 16S rRNA maturation RNase YbeY (COG0319): Q5948_RS01995 (WP_148972081.1, 171 aa)
Not found in this genome: RsmB (COG0144), RsmC (COG2813), RsmI (COG0313), RimM (COG0806), IMP4 (COG2136), Nop10 (COG2260), Tsr3 (COG2042), GAR1 (COG3277), RlmE (COG0293)
